Glycolysis in Stutzerimonas kirkiae

Class: Carbohydrate degradation. Proteins placed by automatic annotation (unreviewed entries).

Sub-pathway: D-glyceraldehyde 3-phosphate and glycerone phosphate from D-glucose
Step 2 of 4: glucose-6-phosphate isomerase (EC 5.3.1.9). Genes: pgi (DNJ96_07310, A0A4Q9RAX5)
  alpha-D-glucose 6-phosphate = beta-D-fructose 6-phosphate [RHEA:11816]
Step 4 of 4: fructose-bisphosphate aldolase (EC 4.1.2.13). Genes: fba (DNJ96_17650, A0A4V2KBV3)
  beta-D-fructose 1,6-bisphosphate = D-glyceraldehyde 3-phosphate + dihydroxyacetone phosphate [RHEA:14729]

Sub-pathway: D-glyceraldehyde 3-phosphate from glycerone phosphate
Step 1 of 1: triose-phosphate isomerase (EC 5.3.1.1). Genes: tpiA (DNJ96_07245, A0A4Q9RDA3)
  D-glyceraldehyde 3-phosphate = dihydroxyacetone phosphate [RHEA:18585]

Sub-pathway: pyruvate from D-glyceraldehyde 3-phosphate
Step 2 of 5: phosphoglycerate kinase (EC 2.7.2.3). Genes: pgk (DNJ96_17635, A0A4Q9QYR2)
  (2R)-3-phosphoglycerate + ATP = (2R)-3-phospho-glyceroyl phosphate + ADP [RHEA:14801]
Step 3 of 5: phosphoglycerate mutase (2,3-diphosphoglycerate-dependent) (EC 5.4.2.11); phosphoglycerate mutase (2,3-diphosphoglycerate-independent) (EC 5.4.2.12). Genes: gpmI (DNJ96_03165, A0A4Q9RD97)
  (2R)-2-phosphoglycerate = (2R)-3-phosphoglycerate [RHEA:15901]
Step 4 of 5: phosphopyruvate hydratase (EC 4.2.1.11). Genes: eno (DNJ96_12290, A0A4Q9R4T2)
  (2R)-2-phosphoglycerate = phosphoenolpyruvate + H2O [RHEA:10164]
Step 5 of 5: pyruvate kinase (EC 2.7.1.40). Genes: pyk (DNJ96_10770, A0A4V2KCT7)
  pyruvate + ATP = phosphoenolpyruvate + ADP + H(+) [RHEA:18157]
